L-valine biosynthesis in Kaustia mangrovi

Class: Amino-acid biosynthesis. Proteins placed by automatic annotation (unreviewed entries).

Sub-pathway: L-valine from pyruvate
Step 1 of 4: acetolactate synthase (EC 2.2.1.6). Genes: HW532_04660 (A0A7S8HAY2), ilvN (HW532_04655, A0A7S8HB27)
  2 pyruvate + H(+) = (2S)-2-acetolactate + CO2 [RHEA:25249]
Step 2 of 4: ketol-acid reductoisomerase (NADP(+)) (EC 1.1.1.86); ketol-acid reductoisomerase [NAD(P)(+)] (EC 1.1.1.383). Genes: ilvC (HW532_04650, A0A7S8HBD0)
  (2R)-2,3-dihydroxy-3-methylbutanoate + NADP(+) = (2S)-2-acetolactate + NADPH + H(+) [RHEA:22068]
  (2R,3R)-2,3-dihydroxy-3-methylpentanoate + NADP(+) = (S)-2-ethyl-2-hydroxy-3-oxobutanoate + NADPH + H(+) [RHEA:13493]
Step 3 of 4: dihydroxy-acid dehydratase (EC 4.2.1.9). Genes: ilvD (HW532_02515, A0A7S8C1L5), ilvD (HW532_11410, A0A7S8HCA0)
  (2R,3R)-2,3-dihydroxy-3-methylpentanoate = (S)-3-methyl-2-oxopentanoate + H2O [RHEA:27694]
  (2R)-2,3-dihydroxy-3-methylbutanoate = 3-methyl-2-oxobutanoate + H2O [RHEA:24809]
Step 4 of 4: branched-chain-amino-acid transaminase (EC 2.6.1.42). Genes: ilvE (HW532_17140, A0A7S8C6F5)
  L-valine + 2-oxoglutarate = 3-methyl-2-oxobutanoate + L-glutamate [RHEA:24813]
  L-leucine + 2-oxoglutarate = 4-methyl-2-oxopentanoate + L-glutamate [RHEA:18321]
  L-isoleucine + 2-oxoglutarate = (S)-3-methyl-2-oxopentanoate + L-glutamate [RHEA:24801]
